Organism: Schaalia meyeri W712, genome GCF_001262055.1 (Actinomycetota); 2 of 12 orthologous groups of one pathway present.

- MoaD, Molybdopterin synthase sulfur carrier subunit MoaD (COG1977; EC 2.8.1.12): ADJ76_RS06930 (WP_050695849.1, 331 aa)
  2 [molybdopterin-synthase sulfur-carrier protein]-C-terminal-Gly-aminoethanethioate + cyclic pyranopterin phosphate + H2O = molybdopterin + 2 [molybdopterin-synthase sulfur-carrier protein]-C-terminal Gly-Gly + 2 H(+)
- MoeA, Molybdopterin Mo-transferase (COG0303; EC 2.10.1.1): ADJ76_RS00265 (WP_050694278.1, 408 aa)
  adenylyl-molybdopterin + molybdate = Mo-molybdopterin + AMP + H(+)
Not found in this genome: ModA (COG0725), ModB (COG4149), ModC (COG4148), MoaA (COG2896), MoaC (COG0315), MoaE (COG0314), MobA (COG0746), MobB (COG1763), ThiF (COG0476), MoaB (COG0521)

Pathway or system: Molybdopterin biosynthesis.
